A KEGG organism pathway
Organism: Vreelandella piezotolerans (Prokaryotes > Bacteria > other Gammaproteobacteria > Vreelandella)
Derived from the reference map by orthology, which does not show that the pathway is active here.

Reaction sequence 1
1. alpha-D-Glucose => alpha-D-Glucose 6-phosphate. ATP + alpha-D-Glucose <=> ADP + alpha-D-Glucose 6-phosphate (R01786, EC 2.7.1.2). Catalysed by glucokinase: glk (GYM47_06985).
2. alpha-D-Glucose 6-phosphate <=> D-Fructose 6-phosphate (R13199, EC 5.3.1.9). Catalysed by glucose-6-phosphate isomerase: pgi (GYM47_06815), pgi (GYM47_11100).
3. D-Fructose 6-phosphate => D-Fructose 1,6-bisphosphate. ATP + D-Fructose 6-phosphate <=> ADP + D-Fructose 1,6-bisphosphate (R00756, EC 2.7.1.11). Catalysed by ATP-dependent phosphofructokinase / diphosphate-dependent phosphofructokinase: GYM47_09245.
4. D-Fructose 1,6-bisphosphate <=> Glycerone phosphate + D-Glyceraldehyde 3-phosphate (R01068, EC 4.1.2.13). Catalysed by fructose-bisphosphate aldolase, class II: GYM47_00275.
5. Glycerone phosphate <=> D-Glyceraldehyde 3-phosphate. D-Glyceraldehyde 3-phosphate <=> Glycerone phosphate (R01015, EC 5.3.1.1). Catalysed by triosephosphate isomerase (TIM): GYM47_01735.
6. D-Glyceraldehyde 3-phosphate <=> 3-Phospho-D-glyceroyl phosphate. D-Glyceraldehyde 3-phosphate + Orthophosphate + NAD+ <=> 3-Phospho-D-glyceroyl phosphate + NADH + H+ (R01061, EC 1.2.1.12). Catalysed by glyceraldehyde 3-phosphate dehydrogenase (phosphorylating): gap (GYM47_06850), GYM47_07430.
7. 3-Phospho-D-glyceroyl phosphate <=> 3-Phospho-D-glycerate. ATP + 3-Phospho-D-glycerate <=> ADP + 3-Phospho-D-glyceroyl phosphate (R01512, EC 2.7.2.3). Catalysed by phosphoglycerate kinase: pgk (GYM47_00280).
8. 3-Phospho-D-glycerate <=> 2-Phospho-D-glycerate. 2-Phospho-D-glycerate <=> 3-Phospho-D-glycerate (R01518, EC 5.4.2.11, 5.4.2.12). Catalysed by 2,3-bisphosphoglycerate-independent phosphoglycerate mutase: GYM47_00185; 2,3-bisphosphoglycerate-dependent phosphoglycerate mutase: GYM47_16725.
9. 2-Phospho-D-glycerate <=> Phosphoenolpyruvate. 2-Phospho-D-glycerate <=> Phosphoenolpyruvate + H2O (R00658, EC 4.2.1.11). Catalysed by enolase 1/2/3: eno (GYM47_03635).
10. Phosphoenolpyruvate => Pyruvate. ATP + Pyruvate <=> ADP + Phosphoenolpyruvate (R00200, EC 2.7.1.40). Catalysed by pyruvate kinase: pyk (GYM47_13810), pyk (GYM47_06845).

Reaction sequence 2
1. Pyruvate + Thiamin diphosphate => 2-(alpha-Hydroxyethyl)thiamine diphosphate. Pyruvate + Thiamin diphosphate <=> 2-(alpha-Hydroxyethyl)thiamine diphosphate + CO2 (R00014, EC 1.2.4.1). Catalysed by pyruvate dehydrogenase E1 component: aceE (GYM47_14150).
2. 2-(alpha-Hydroxyethyl)thiamine diphosphate + Enzyme N6-(lipoyl)lysine <=> [Dihydrolipoyllysine-residue acetyltransferase] S-acetyldihydrolipoyllysine + Thiamin diphosphate (R03270, EC 1.2.4.1). Catalysed by pyruvate dehydrogenase E1 component: aceE.
3. [Dihydrolipoyllysine-residue acetyltransferase] S-acetyldihydrolipoyllysine <=> Acetyl-CoA + Enzyme N6-(dihydrolipoyl)lysine. Acetyl-CoA + Enzyme N6-(dihydrolipoyl)lysine <=> CoA + [Dihydrolipoyllysine-residue acetyltransferase] S-acetyldihydrolipoyllysine (R02569, EC 2.3.1.12). Catalysed by pyruvate dehydrogenase E2 component (dihydrolipoyllysine-residue acetyltransferase): aceF (GYM47_14145).
* Alternative to steps 1-3: Pyruvate => Acetyl-CoA. Pyruvate + CoA + NAD+ <=> Acetyl-CoA + CO2 + NADH + H+ (R00209, EC 1.2.1.104). Catalysed by pyruvate dehydrogenase E1 component: aceE; dihydrolipoyl dehydrogenase: lpdA (GYM47_05130); pyruvate dehydrogenase E2 component (dihydrolipoyllysine-residue acetyltransferase): aceF.
4. Enzyme N6-(dihydrolipoyl)lysine <=> Enzyme N6-(lipoyl)lysine. Enzyme N6-(dihydrolipoyl)lysine + NAD+ <=> Enzyme N6-(lipoyl)lysine + NADH + H+ (R07618, EC 1.8.1.4). Catalysed by dihydrolipoyl dehydrogenase: lpdA.

Further reactions
* Oxaloacetate => Phosphoenolpyruvate. ATP + Oxaloacetate <=> ADP + Phosphoenolpyruvate + CO2 (R00341, EC 4.1.1.49). Catalysed by phosphoenolpyruvate carboxykinase (ATP): GYM47_11605.
* beta-D-Glucose => beta-D-Glucose 6-phosphate. ATP + beta-D-Glucose <=> ADP + beta-D-Glucose 6-phosphate (R01600, EC 2.7.1.2). Catalysed by glucokinase: glk.
* alpha-D-Glucose 6-phosphate <=> beta-D-Glucose 6-phosphate (R02739, EC 5.1.3.15, 5.3.1.9). Catalysed by glucose-6-phosphate 1-epimerase: GYM47_05210; glucose-6-phosphate isomerase: pgi.
* alpha-D-Glucose 6-phosphate <=> beta-D-Fructose 6-phosphate (R02740, EC 5.3.1.9). Catalysed by glucose-6-phosphate isomerase: pgi.
* D-Fructose 6-phosphate <=> D-Fructose 1,6-bisphosphate. Diphosphate + D-Fructose 6-phosphate <=> Orthophosphate + D-Fructose 1,6-bisphosphate (R00764, EC 2.7.1.90). Catalysed by ATP-dependent phosphofructokinase / diphosphate-dependent phosphofructokinase: GYM47_09245.
* Pyruvate <=> Phosphoenolpyruvate. ATP + Pyruvate + H2O <=> AMP + Phosphoenolpyruvate + Orthophosphate (R00199, EC 2.7.9.2). Catalysed by pyruvate, water dikinase: ppsA (GYM47_07870).
* Acetyl-CoA => Acetate. ATP + Acetate + CoA <=> ADP + Acetyl-CoA + Orthophosphate (R00229, EC 6.2.1.13). Catalysed by acetate---CoA ligase (ADP-forming): GYM47_09825.
* Acetate => Acetyl-CoA. ATP + Acetate + CoA <=> AMP + Diphosphate + Acetyl-CoA (R00235, EC 6.2.1.1). Catalysed by acetyl-CoA synthetase: acs (GYM47_14110), GYM47_06475.
* Acetaldehyde <=> Acetate. Acetaldehyde + NAD+ + H2O <=> Acetate + NADH + H+ (R00710, EC 1.2.1.3). Catalysed by aldehyde dehydrogenase (NAD+): GYM47_15910.
* Acetaldehyde <=> Acetate. Acetaldehyde + NADP+ + H2O <=> Acetate + NADPH + H+ (R00711, EC 1.2.1.-). Catalysed by aldehyde dehydrogenase: GYM47_13720.
* Ethanol <=> Acetaldehyde. Ethanol + NADP+ <=> Acetaldehyde + NADPH + H+ (R00746, EC 1.1.1.2). Catalysed by alcohol dehydrogenase (NADP+): GYM47_12480.
* Ethanol <=> Acetaldehyde. Ethanol + NAD+ <=> Acetaldehyde + NADH + H+ (R00754, EC 1.1.1.1). Catalysed by alcohol dehydrogenase: GYM47_17555; S-(hydroxymethyl)glutathione dehydrogenase / alcohol dehydrogenase: GYM47_13230.
* D-Glucose 1-phosphate <=> alpha-D-Glucose 6-phosphate (R00959, EC 5.4.2.2). Catalysed by phosphoglucomutase: GYM47_11335; phosphomannomutase / phosphoglucomutase: GYM47_02585.

Name of this pathway: Glycolysis / Gluconeogenesis - Vreelandella piezotolerans
KEGG pathway hpiz00010
Class: Metabolism > Carbohydrate metabolism

Modules complete in this genome
* Glycolysis, core module involving three-carbon compounds (M00002)
* Glycolysis (Embden-Meyerhof pathway), glucose => pyruvate (M00001)
* Pyruvate oxidation, pyruvate => acetyl-CoA (M00307)
